Protein modification > phosphorylation > TKL protein kinase superfamily > LRR-X protein kinase families > protein kinase (LRR-Xb)
Oryza brachyantha, MapMan bin assignment (PLAZA 5.0)

Identifier: 18.4.1.10.2
Parent bin: Protein modification > phosphorylation > TKL protein kinase superfamily > LRR-X protein kinase families

Genes assigned to this bin (15):
- LOC102702515 (leucine-rich repeat receptor protein kinase MSP1)
- LOC102707559 (tyrosine-sulfated glycopeptide receptor 1-like)
- LOC102715229 (brassinosteroid LRR receptor kinase BRL3)
- LOC102715727 (tyrosine-sulfated glycopeptide receptor 1-like)
- LOC102719775 (tyrosine-sulfated glycopeptide receptor 1-like)
- LOC102720115 (phytosulfokine receptor 1-like)
- OB01G37930
- OB02G13510
- OB02G13530
- OB02G13560
- OB04G36150
- OB06G33160
- OB07G10560
- OB07G26580
- OB09G12580
